# Vitamin digestion and absorption - Oratosquilla oratoria (Japanese mantis shrimp)
KEGG pathway oot04977
Organism: Oratosquilla oratoria (Japanese mantis shrimp) (Eukaryotes > Animals > other Arthropods > Crustaceans)
Derived from the reference map by orthology, which does not show that the pathway is active here.
Only part of this genome's gene assignments is listed here.
Class: Organismal Systems > Digestive system

Genes:
  143025636: biotinidase [K01435; EC 3.5.1.12]
  143025431: ATP-binding cassette sub-family C member 3-like [K05665; EC 7.6.2.3]
  143035173: multidrug resistance-associated protein 1-like [K05665; EC 7.6.2.3]
  MRP (143038892): (RefSeq) multidrug-Resistance like Protein 1 isoform X1 [K05665; EC 7.6.2.3]
  143026507: lysosomal cobalamin transporter ABCD4-like isoform X1 [K05678; EC 7.6.2.8]
  143039460: scavenger receptor class B, member 1 [K13885]
  143027196: pancreatic triacylglycerol lipase [K14073; EC 3.1.1.3]
  143036024: sodium-dependent multivitamin transporter-like [K14386]
  143036036: sodium-dependent multivitamin transporter-like [K14386]
  143036041: sodium-coupled monocarboxylate transporter 2-like [K14386]
  143038327: sodium-coupled monocarboxylate transporter 1-like [K14386]
  143031883: putative N-acetylated-alpha-linked acidic dipeptidase [K14592; EC 3.4.17.21]
  143031893: putative N-acetylated-alpha-linked acidic dipeptidase [K14592; EC 3.4.17.21]
  143031916: putative N-acetylated-alpha-linked acidic dipeptidase [K14592; EC 3.4.17.21]
  143017472: thiamine transporter 1-like [K14610]
  143024687: thiamine transporter 1-like [K14610]
  143028400: solute carrier family 23 member 2-like isoform X1 [K14611]
  143032486: solute carrier family 23 member 2-like [K14611]
  143036727: solute carrier family 23 member 1-like isoform X1 [K14611]
  143027485: solute carrier family 52, riboflavin transporter, member 3-A-like isoform X1 [K14620]
  143036941: solute carrier family 52, riboflavin transporter, member 3-B-like isoform X1 [K14620]
